One subsystem of AGORA2 Stenotrophomonas rhizophila PCA13, a genome-scale metabolic model of Stenotrophomonas rhizophila PCA13, version 2.01: 24 reactions and 19 genes.

1. 4-amino-4-deoxychorismate synthase, EC 2.6.1.85
   chorismate + L-glutamine -> 4-amino-4-deoxychorismate + L-glutamate  (cytosol)
   Genes: g.245260.CDS.195 or g.245260.CDS.195 or g.245260.CDS.3453

2. 4-aminobenzoate synthase, EC 4.1.3.38
   4-amino-4-deoxychorismate -> 4-Aminobenzoate + H+ + Pyruvate  (cytosol)
   Genes: g.245260.CDS.2847

3. dihydropteroate synthase, EC 2.5.1.15
   2-Amino-4-hydroxy-6-hydroxymethyl-7,8-dihydropteridine + 4-Aminobenzoate -> Dihydropteroate + H2O  (cytosol)
   Genes: g.245260.CDS.2216

4. dihydrofolate synthase, EC 6.3.2.12
   ATP + Dihydropteroate + L-glutamate -> ADP + 7,8-Dihydrofolate + H+ + phosphate  (cytosol)
   Genes: g.245260.CDS.3729 and g.245260.CDS.3729

5. dihydrofolate reductase, EC 1.5.1.3
   7,8-Dihydrofolate + NADP+ <-> Folate + NADPH  (cytosol)
   Genes: g.245260.CDS.519 or g.245260.CDS.3408

6. Dihydrofolate Reductase, EC 1.5.1.3
   7,8-Dihydrofolate + H+ + NADPH <-> NADP+ + 5,6,7,8-Tetrahydrofolate  (cytosol)
   Genes: g.245260.CDS.519 or g.245260.CDS.3408

7. TetrahydrofolateL-glutamate gamma-ligase (ADP-forming), EC 6.3.2.17
   ATP + L-glutamate + 5,6,7,8-Tetrahydrofolate -> ADP + H+ + phosphate + Tetrahydrofolyl-[Glu](2)  (cytosol)
   Genes: g.245260.CDS.3729 and g.245260.CDS.3729

8. Glutamate formiminotransferase (EC 2.1.2.5) @ Glutamate formyltransferase
   5-Formiminotetrahydrofolate + L-glutamate <-> N-Formimidoyl-L-glutamate + H+ + 5,6,7,8-Tetrahydrofolate  (cytosol)
   Genes: g.245260.CDS.668

9. Glycine Cleavage System, EC 2.1.2.10
   Glycine + NAD+ + 5,6,7,8-Tetrahydrofolate -> CO2 + 5,10-Methylenetetrahydrofolate + NADH + Ammonium  (cytosol)
   Genes: g.245260.CDS.2751

10. methylenetetrahydrofolate reductase NADPH2, EC 1.5.1.20
   5-Methyltetrahydrofolate + NADP+ <-> 2 H+ + 5,10-Methylenetetrahydrofolate + NADPH  (cytosol)
   Genes: g.245260.CDS.3977

11. Methylenetetrahydrofolate Dehydrogenase (NADP), EC 1.5.1.5
   5,10-Methylenetetrahydrofolate + NADP+ <-> 5,10-Methenyltetrahydrofolate + NADPH  (cytosol)
   Genes: g.245260.CDS.2819 and g.245260.CDS.2819

12. aminomethyltransferase
   5-formyltetrahydrofolate(2-) + H+ <-> H2O + 5,10-Methenyltetrahydrofolate  (cytosol)
   Genes: g.245260.CDS.2751

13. Methenyltetrahydrofolate Cyclohydrolase, EC 3.5.4.9
   H2O + 5,10-Methenyltetrahydrofolate <-> 10-Formyltetrahydrofolate + H+  (cytosol)
   Genes: g.245260.CDS.2819 and g.245260.CDS.2819

14. Folylpolyglutamate Synthetase (10Fthf), EC 6.3.2.17
   10-Formyltetrahydrofolate + ATP + 4 L-glutamate -> 10-formyltetrahydrofolate-[Glu](5) + ADP + 3 H2O + H+ + phosphate  (cytosol)
   Genes: g.245260.CDS.3729 and g.245260.CDS.3729

15. formyltetrahydrofolate deformylase, EC 3.5.1.10
   10-Formyltetrahydrofolate + H2O -> Formate + H+ + 5,6,7,8-Tetrahydrofolate  (cytosol)
   Genes: g.245260.CDS.3530

16. dihydropteroate synthase, EC 2.5.1.15
   2-Amino-4-hydroxy-6-hydroxymethyl-7,8-dihydropteridine diphosphate + 4-Aminobenzoate -> Dihydropteroate + Diphosphate  (cytosol)
   Genes: g.245260.CDS.2216

17. alkaline phosphatase (Dihydroneopterin), EC 3.1.3.1
   7,8-dihydroneopterin 3-triphosphate(4-) + 3 H2O -> Dihydroneopterin + 2 H+ + 3 phosphate  (cytosol)
   Genes: g.245260.CDS.2006 or g.245260.CDS.1198

18. dihydroneopterin aldolase, EC 4.1.2.25
   Dihydroneopterin -> 2-Amino-4-hydroxy-6-hydroxymethyl-7,8-dihydropteridine + glycolaldehyde  (cytosol)
   Genes: g.245260.CDS.3384

19. 2-amino-4-hydroxy-6-hydroxymethyldihydropteridine diphosphokinase, EC 2.7.6.3
   2-Amino-4-hydroxy-6-hydroxymethyl-7,8-dihydropteridine + ATP -> 2-Amino-4-hydroxy-6-hydroxymethyl-7,8-dihydropteridine diphosphate + AMP + H+  (cytosol)
   Genes: g.245260.CDS.2095 or g.245260.CDS.608

20. 5-Formethyltetrahydrofolate Cyclo-Ligase, EC 6.3.3.2
   5-formyltetrahydrofolate(2-) + ATP -> ADP + 5,10-Methenyltetrahydrofolate + phosphate  (cytosol)
   Genes: g.245260.CDS.526

21. GTP 7, 8-8, 9-Dihydrolase, EC 3.5.4.16
   GTP + H2O -> Formamidopyrimidine nucleoside triphosphate  (cytosol)
   Genes: g.245260.CDS.4022

22. Formamidopyrimidine Nucleoside Triphosphate 7, 8-8, 9-Dihydrolase, EC 3.5.4.16
   Formamidopyrimidine nucleoside triphosphate + H2O -> 2,5-Diaminopyrimidine nucleoside triphosphate + Formate + H+  (cytosol)
   Genes: g.245260.CDS.4022

23. GTP 7, 8-8, 9-Dihydrolase, EC 3.5.4.16
   2,5-Diaminopyrimidine nucleoside triphosphate -> 2,5-Diamino-6-(5-triphosphoryl-3,4-trihydroxy-2-oxopentyl)- amino-4-oxopyrimidine  (cytosol)
   Genes: g.245260.CDS.4022

24. 2-Amino-4-Hydroxy-6- (Erythro-1, 2, 3-Trihydroxypropyl) Dihydropteridine Triphosphate 7, 8-8, 9-Dihydrolase, EC 3.5.4.16
   7,8-dihydroneopterin 3-triphosphate(4-) + H2O -> 2,5-Diamino-6-(5-triphosphoryl-3,4-trihydroxy-2-oxopentyl)- amino-4-oxopyrimidine  (cytosol)
   Genes: g.245260.CDS.4022

Genes: g.245260.CDS.2847, g.245260.CDS.195, g.245260.CDS.3453, g.245260.CDS.2006, g.245260.CDS.1198, g.245260.CDS.519, g.245260.CDS.3408, g.245260.CDS.3729, g.245260.CDS.3384, g.245260.CDS.2216, g.245260.CDS.2751, g.245260.CDS.526, g.245260.CDS.3530, g.245260.CDS.668, g.245260.CDS.2095, g.245260.CDS.608, g.245260.CDS.3977, g.245260.CDS.2819, g.245260.CDS.4022

Subsystem: Folate metabolism